Chromatin organisation > organelle machinery > SWI-B chromatin-remodeling complexes
Cucumis sativus, MapMan bin assignment (MapMan store resource 536)

Identifier: 12.7.1
Parent bin: Chromatin organisation > organelle machinery
Child terms with annotated genes: Chromatin organisation > organelle machinery > SWI-B chromatin-remodeling complexes > component SWIB (3)

Chromatin organisation > organelle machinery > SWI-B chromatin-remodeling complexes > component SWIB (3):
- csav3_3g009900
- csav3_7g007990
- csav3_6g006380
